MapMan bin: Protein modification > lipidation > glycophosphatidylinositol (GPI) anchor addition > GPI pre-assembly > mannosyltransferase-III (PIG-B)
Species: Eucalyptus grandis
Database: MapMan bin assignment (PLAZA 5.0)
Identifier: 18.3.4.1.5
Parent bin: Protein modification > lipidation > glycophosphatidylinositol (GPI) anchor addition > GPI pre-assembly

Genes assigned to this bin (1):
- LOC104436007 (GPI mannosyltransferase 3)
